Fatty Acid Degradation in Yangia pacifica DSM 26894
Subsystem of EMBL GEMs Yangia pacifica DSM 26894, a genome-scale metabolic model of Yangia pacifica DSM 26894. It holds 3 reactions and 6 genes.
The model file names no subsystems; reactions are grouped by the subsystem or pathway that their identifiers have in BiGG, VMH, KEGG or MetaCyc, so a group may be only a fragment of its pathway.

1. Acyl-CoA dehydrogenase (butanoyl-CoA) (ACOAD1), EC 1.3.99.2
   Crotonoyl-CoA + H+ + NADH => Butanoyl-CoA + NAD+  (cytosol)
   Genes: WP_092419101.1 or WP_092421498.1

2. Acyl-CoA dehydrogenase (hexanoyl-CoA) (ACOAD2), EC 1.3.1.44
   H+ + Trans-Hex-2-enoyl-CoA + NADH => Hexanoyl-CoA (n-C6:0CoA) + NAD+  (cytosol)
   Genes: WP_092421498.1

3. Fatty acid  CoA ligase  tetradecanoate (FACOAL140)
   ATP + CoA + Tetradecanoate (n-C14:0) => AMP + Diphosphate + Tetradecanoyl-CoA (n-C14:0CoA)  (cytosol)
   Genes: WP_092424721.1 or WP_092427281.1 or WP_092430253.1 or WP_092430462.1

Genes: WP_092419101.1, WP_092421498.1, WP_092424721.1, WP_092427281.1, WP_092430253.1, WP_092430462.1